Transport, extracellular in Occidentia massiliensis Os18
Subsystem of EMBL GEMs Occidentia massiliensis Os18, a genome-scale metabolic model of Occidentia massiliensis Os18. It holds 24 reactions and 12 genes.
The model file names no subsystems; reactions are grouped by the subsystem or pathway that their identifiers have in BiGG, VMH, KEGG or MetaCyc, so a group may be only a fragment of its pathway.

reaction | equation | compartment | EC | gene rule | PMID
ACALDt: Acetaldehyde reversible transport | Acetaldehyde [extracellular space] ⇌ Acetaldehyde [cytosol] | several | - | none (spontaneous) | -
ACNAMt2: N-acetylneuraminate proton symport | N-Acetylneuraminate [extracellular space] + H+ [extracellular space] → N-Acetylneuraminate [cytosol] + H+ [cytosol] | several | - | WP_019231220.1 | -
AKGt2r: 2 oxoglutarate reversible transport via symport | 2-Oxoglutarate [extracellular space] + H+ [extracellular space] ⇌ 2-Oxoglutarate [cytosol] + H+ [cytosol] | several | - | WP_019231388.1 or WP_026071689.1 | -
ARAB_Dt: D arabinose reversible transport | D Arabinose [extracellular space] ⇌ D Arabinose [cytosol] | several | - | - | -
ARGt2r: L arganine reversible transport via proton symport | L-Arginine [extracellular space] + H+ [extracellular space] → L-Arginine [cytosol] + H+ [cytosol] | several | - | WP_019231310.1 | -
ASPt2_3: L-asparate transport via proton symport (3 H) | L-Aspartate [extracellular space] + 3 H+ [extracellular space] → L-Aspartate [cytosol] + 3 H+ [cytosol] | several | - | - | -
BZt: Benzoate transport (diffusion) | Benzoate [extracellular space] ⇌ Benzoate [cytosol] | several | - | none (spontaneous) | -
CO2t: CO2 transporter via diffusion | CO2 [extracellular space] ⇌ CO2 [cytosol] | several | - | none (spontaneous) | -
H2Ot: H2O transport via diffusion | H2O [extracellular space] ⇌ H2O [cytosol] | several | - | none (spontaneous) | -
H2St | Hydrogen sulfide [extracellular space] ⇌ Hydrogen sulfide [cytosol] | several | - | none (spontaneous) | -
Kt2r: Potassium reversible transport  via proton symport | H+ [extracellular space] + Potassium [extracellular space] → H+ [cytosol] + Potassium [cytosol] | several | - | WP_019230985.1 | -
LYSt5r: LYStiDF | L-Lysine [extracellular space] ⇌ L-Lysine [cytosol] | several | - | - | -
NAt3_1: Sodium proton antiporter  HNA is 11 | Sodium [cytosol] + H+ [extracellular space] → H+ [cytosol] + Sodium [extracellular space] | several | - | WP_019230725.1 or WP_037212121.1 | -
NH4t: Ammonia reversible transport | Ammonium [extracellular space] ⇌ Ammonium [cytosol] | several | - | none (spontaneous) | -
NMNP: NMN permease | NMN [extracellular space] → NMN [cytosol] | several | - | - | -
O2t: O2 transport  diffusion | O2 [extracellular space] ⇌ O2 [cytosol] | several | - | none (spontaneous) | -
PNTOt2: Pantothenate reversible transport via proton symport | H+ [extracellular space] + (R)-Pantothenate [extracellular space] ⇌ H+ [cytosol] + (R)-Pantothenate [cytosol] | several | - | - | -
PNTOt4: Pantothenate sodium symporter | Sodium [extracellular space] + (R)-Pantothenate [extracellular space] ⇌ Sodium [cytosol] + (R)-Pantothenate [cytosol] | several | - | WP_019231189.1 | -
PROt2r: L proline reversible transport via proton symport | H+ [extracellular space] + L-Proline [extracellular space] ⇌ H+ [cytosol] + L-Proline [cytosol] | several | - | WP_019230714.1 or WP_019231220.1 | -
PROt4: Na+/Proline-L symporter | Sodium [extracellular space] + L-Proline [extracellular space] → Sodium [cytosol] + L-Proline [cytosol] | several | - | WP_019231375.1 or WP_019231498.1 | -
SUCCt2r: Succinate transport via proton symport | H+ [extracellular space] + Succinate [extracellular space] ⇌ H+ [cytosol] + Succinate [cytosol] | several | - | WP_019230814.1 | -
THMt2: Thiamine transport in via proton symport | H+ [extracellular space] + Thiamin [extracellular space] → H+ [cytosol] + Thiamin [cytosol] | several | - | - | -
XANt: Xanthine reversible transport | Xanthine [extracellular space] ⇌ Xanthine [cytosol] | several | - | - | -
XTSNt2: Xanthosine transport in via proton symport | H+ [extracellular space] + Xanthosine [extracellular space] ⇌ H+ [cytosol] + Xanthosine [cytosol] | several | - | - | -

Genes: WP_019231220.1, WP_019231388.1, WP_026071689.1, WP_019231310.1, WP_019230985.1, WP_019230725.1, WP_037212121.1, WP_019231189.1, WP_019230714.1, WP_019231375.1, WP_019231498.1, WP_019230814.1